Lyases: phosphorus-oxygen lyases (EC 4.6) in the metabolic network bigg_iCN900 of Clostridioides difficile (strain 630) (Peptoclostridium difficile)

- 2-C-methyl-D-erythritol 2,4-cyclodiphosphate synthase (MECDPS): 4-CDP-2-C-methyl-D-erythritol 2-phosphate => CMP + 2-C-methyl-D-erythritol 2,4-cyclic diphosphate [cytoplasm]. Genes: CD630_00480. EC 4.6.1.12
